Glycerolipid metabolism - Phocoenobacter atlanticus
KEGG pathway patl00561
Organism: Phocoenobacter atlanticus (Prokaryotes > Bacteria > other Gammaproteobacteria > Phocoenobacter)
Projected from a reference pathway through KEGG orthologs, so not all of it need apply to this organism.
Class: Metabolism > Lipid metabolism

## Reactions
* sn-Glycerol 3-phosphate => 1-Acyl-sn-glycerol 3-phosphate. sn-Glycerol 3-phosphate + Acyl-CoA <=> 1-Acyl-sn-glycerol 3-phosphate + CoA (R00851, EC 2.3.1.15). Catalysed by glycerol-3-phosphate O-acyltransferase: plsB (KGI96_04020).
* 1-Acyl-sn-glycerol 3-phosphate => Phosphatidate. Phosphatidate + CoA <=> 1-Acyl-sn-glycerol 3-phosphate + Acyl-CoA (R02241, EC 2.3.1.51). Catalysed by 1-acyl-sn-glycerol-3-phosphate acyltransferase: KGI96_10665.
* 1,2-Diacyl-sn-glycerol => Phosphatidate. ATP + 1,2-Diacyl-sn-glycerol <=> ADP + Phosphatidate (R02240, EC 2.7.1.107). Catalysed by diacylglycerol kinase (ATP): KGI96_10185.
